Organism: Lolium perenne
Source: MapMan bin assignment (PLAZA 5.0)

Genes assigned to this bin (2):
- V3.Lp_chr7_0.1G9638
- V3.Lp_chr2_0G6276

MapMan bin: Solute transport > carrier-mediated transport > DMT superfamily > NST-TPT group > nucleotide sugar transporter (CSTLP)
Identifier: 24.2.1.1.7
Parent bin: Solute transport > carrier-mediated transport > DMT superfamily > NST-TPT group
